# Thiopseudomonas alkaliphila 177

Carbohydrate-active enzymes of this genome, by CAZy family (locus or protein name [GenBank protein]).
Taxonomy ID: 1697053
Lineage: cellular organisms; Bacteria; Pseudomonadati; Pseudomonadota; Gammaproteobacteria; Pseudomonadales; Pseudomonadaceae; Thiopseudomonas
Glycoside Hydrolases (GH) in 7 proteins; GlycosylTransferases (GT) in 22 proteins; Carbohydrate Esterases (CE) in 1 proteins; Carbohydrate-Binding Modules (CBM) in 4 proteins

GH3
  P6F15_07770 (NagZ) [XFE10599.1]
GH23
  P6F15_03305 [XFE12090.1]
  P6F15_03410 [XFE12109.1]
  P6F15_02955 (MltF) [XFE12028.1]
GH23+CBM50+CBM50+CBM50
  P6F15_03110 [XFE12056.1]
GH73
  P6F15_04900 (FlgJ) [XFE12384.1]
GH103
  P6F15_07695 (MltB) [XFE10587.1]
GT2
  P6F15_07870 [XFE10618.1]
GT4
  P6F15_02090 [XFE11871.1]
  P6F15_02225 [XFE11898.1]
  P6F15_10690 [XFE11127.1]
  P6F15_02220 [XFE11897.1]
  P6F15_02250 [XFE11902.1]
  P6F15_07865 [XFE10617.1]
  P6F15_02120 [XFE11877.1]
  P6F15_07855 [XFE10615.1]
GT9
  P6F15_02080 (WaaF) [XFE12648.1]
  P6F15_02085 (WaaC) [XFE11870.1]
GT19
  P6F15_04290 (LpxB) [XFE12275.1]
GT28
  P6F15_08610 (MurG) [XFE10754.1]
GT30
  P6F15_00595 (WaaA) [XFE12755.1]
GT51
  P6F15_05745 (PbpC) [XFE12532.1]
  P6F15_10510 (MrcB) [XFE11099.1]
  P6F15_10670 [XFE11124.1]
  P6F15_12605 (MtgA) [XFE11475.1]
GT73
  P6F15_02125 (fragment) [XFE11878.1]
GT119
  P6F15_07700 (RodA) [XFE10588.1]
  P6F15_08615 (FtsW) [XFE12716.1]
GTnc
  P6F15_02205 [XFE11894.1]
CE11
  P6F15_08580 (LpxC) [XFE10749.1]
CBM50
  P6F15_11460 (LysM) [XFE11264.1]
  P6F15_05905 [XFE12563.1]
  P6F15_09595 [XFE12722.1]